# RNA biosynthesis > RNA polymerase III-dependent transcription > TFIIIb transcription factor complex > component BRF1

Organism: Dioscorea dumetorum
Source: MapMan bin assignment (PLAZA 5.0)

Genes assigned to this bin (2):
- DDU145G0034
- DDU556G0718

Identifier: 15.4.3.1
Parent bin: RNA biosynthesis > RNA polymerase III-dependent transcription > TFIIIb transcription factor complex
